AGORA2 Providencia alcalifaciens Dmel2: Sulfur metabolism
Organism: Providencia alcalifaciens Dmel2
11 reactions and 18 genes.
Reactions are grouped by the subsystem they have in other AGORA2 strains.

- S-Alkyl-L-cysteine S-oxide ⇌ 2-aminoacrylic acid + Alkyl sulfenate in the cytoplasm. S-Alkyl-L-cysteine S-oxide alkyl-sulfenate-lyase, encoded by OO9_RS13450 or WP_006662807.1.
- Menaquinol 8 + Phosphoadenosine phosphosulfate → 2 H+ + Menaquinone 8 + adenosine 3,5-bismonophosphate(4-) + Sulfite in the cytoplasm. Adenosine phosphosulfate reductase (Menaquinol) (EC 1.8.4.8), encoded by 1141661.3.11_12.peg.
- 5 H+ + 3 NADPH + Sulfite → 3 H2O + Hydrogen sulfide + 3 NADP+ in the cytoplasm. sulfite reductase (NADPH2) (EC 1.8.1.2), encoded by 1141661.3.10_14.peg or 1141661.3.9_15.peg.
- hydrogen cyanide + thiosulfate(2-) ⇌ H+ + Sulfite + thiocyanate in the cytoplasm. Thiosulfate Sulfurtransferase (EC 2.8.1.1), encoded by OO9_RS16140.
- 2 Aryl thiol + Hydroperoxide ⇌ H2O + alcohol + Oxidized thiol-containing reductant (R-S-S-R) in the cytoplasm. thiol-containing-reductant:hydroperoxide oxidoreductase, encoded by bcp [WP_006658893.1].
- Acetoacetate + Coenzyme M + NADP+ ⇌ CO2 + NADPH + 2-(2-Oxopropylthio)ethanesulfonate in the cytoplasm. 2-mercaptoethanesulfonate,acetoacetate:NADP+ oxidoreductase, encoded by WP_006662186.1.
- H2O + S-Methyl-3-phospho-1-thio-D-glycerate ⇌ H+ + S-Methyl-1-thio-D-glycerate + phosphate in the cytoplasm. S-Methyl-3-phospho-1-thio-D-glycerate phosphohydrolase, encoded by CO695_RS04350 [WP_006657429.1] or OO9_RS18935.
- phosphate + Sulfoacetaldehyde → Acetyl phosphate + H+ + Sulfite in the cytoplasm. Sulfoacetaldehyde acetyltransferase (EC 2.3.3.15), encoded by WP_006661198.1 or OO9_RS01555.
- ATP + GTP + H2O + sulfate → 5-adenylyl sulfate(2-) + GDP + phosphate + Diphosphate in the cytoplasm. Sulfate adenyltransferase (EC 2.7.7.4), encoded by (cysD [WP_006659385.1] or OO9_RS00145) and OO9_RS00150.
- H2O + Phosphoadenosine phosphosulfate + Reduced thioredoxin → AMP + 2 H+ + phosphate + Sulfite + Oxidized thioredoxin in the cytoplasm. AMP,sulfite:thioredoxin-disulfide oxidoreductase(adenosine-5-phosphosulfate-forming) (EC 1.8.4.10), encoded by unknown gene and OO9_RS00135.
- H+ + NADPH + Oxidized thioredoxin ⇌ NADP+ + Reduced thioredoxin in the cytoplasm. Thioredoxin reductase (EC 1.8.1.9), encoded by WP_006662798.1 or OO9_RS08745.